MapMan bin: Cell wall organisation > hemicellulose > xylan > modification and degradation > endo-beta-1,4-xylanase
Species: Oryza sativa ssp. japonica
Database: MapMan bin assignment (PLAZA 5.0)
Identifier: 21.2.2.2.4
Parent bin: Cell wall organisation > hemicellulose > xylan > modification and degradation

Genes assigned to this bin (4):
LOC4325690 LOC4325689 LOC4333697 LOC4343146
